ammonia assimilation cycle II in Corynebacterium pseudopelargi
Subsystem of Corynebacterium-Pseudopelargi (paromita98/RECONSTRUCTION-OF-GENOME-SCALE-METABOLIC-MODEL), a genome-scale metabolic model of Corynebacterium pseudopelargi. It holds 4 reactions and 3 genes.

1. glutamine synthetase, putative, EC 6.3.1.2
   NH3 + ATP + Undecaprenyl-diphospho-N-acetylmuramoyl-(N-acetylglucosamine)-L-alanyl-D-glutamyl-L-lysyl-D-alanyl-D-alanine → Phosphate + H+ + ADP + Undecaprenyl-diphospho-N-acetylmuramoyl-(N-acetylglucosamine)-L-alanyl-D-glutaminyl-L-lysyl-D-alanyl-D-alanine  (cytosol)
   Genes: NZ_CP033898_1_734290_735621 or NZ_CP033898_1_762001_760568

2. glutamine synthetase, putative, EC 6.3.1.2
   NH3 + ATP + Undecaprenyl-diphospho-N-acetylmuramoyl--N-acetylglucosamine-L-ala-D-glu-meso-2-6-diaminopimeloyl-D-ala-D-ala → Phosphate + H+ + ADP + Undecaprenyl-diphospho-N-acetylmuramoyl-(N-acetylglucosamine)-L-alanyl-D-glutaminyl-meso-2,6-diaminopimeloyl-D-alanyl-D-alanine  (cytosol)
   Genes: NZ_CP033898_1_734290_735621 or NZ_CP033898_1_762001_760568

3. L-Glutamate:ammonia ligase (ADP-forming), EC 6.3.1.2
   NH3 + ATP + L-Glutamate → Phosphate + H+ + ADP + L-Glutamine  (cytosol)
   Genes: NZ_CP033898_1_734290_735621 or NZ_CP033898_1_762001_760568
   KEGG R00253; MetaNetX MNXR100024

4. L-Glutamate:ferredoxin oxidoreductase (transaminating), EC 1.4.7.1
   2 H+ + 2-Oxoglutarate + L-Glutamine + 2 Reducedferredoxin → 2 L-Glutamate + 2 Oxidizedferredoxin  (cytosol)
   Genes: NZ_CP033898_1_755341_750749